Polypeptide chain elongation in Tumebacillus algifaecis

Class: Protein biosynthesis. Proteins placed by automatic annotation (unreviewed entries).

Other members. Genes: efp (CIG75_08285, A0A223D0Z7)
